Nucleotide metabolism > purines > ribonucleotide (RN) anabolism > N-succinyl 5-aminoimidazole-4-carboxamide RN synthase
Avicennia marina, MapMan bin assignment (PLAZA 5.0)

Identifier: 6.1.1.7
Parent bin: Nucleotide metabolism > purines > ribonucleotide (RN) anabolism

Genes assigned to this bin (1):
- MSTRG.16368
